Was
Organism: Rattus norvegicus (translated from human by orthology)
Evidence: text mining, prediction, high-throughput screens or automatic expansion of pathway diagrams; not curated as such by hand
Identifier: B0BN43

Text-mined or predicted regulation:
1. Npm1 (Nucleophosmin) acts on Was [Sparser; PMID 27694894]
2. Signalling regulators without a cited paper, each acts on Was: Ptk2 [Reactome]
3. Transcription factors without a cited paper, each regulates transcription of Was: A6IQQ6 [ReMap, DoRothEA confidence D]; Fos, Hnf4a, Mitf [PAZAR, DoRothEA confidence D]